L-arginine biosynthesis in Ignisphaera aggregans DSM 17230

Class: Amino-acid biosynthesis. Proteins placed by automatic annotation (unreviewed entries).

Sub-pathway: carbamoyl phosphate from bicarbonate
Step 1 of 1: carbamoyl-phosphate synthase (glutamine-hydrolyzing) (EC 6.3.5.5). Genes: carA (Igag_1741, E0SS81)
  hydrogencarbonate + L-glutamine + 2 ATP + H2O = carbamoyl phosphate + L-glutamate + 2 ADP + phosphate + 2 H(+) [RHEA:18633]
  L-glutamine + H2O = L-glutamate + NH4(+) [RHEA:15889]
Step 1 of 1: carbamoyl-phosphate synthase (glutamine-hydrolyzing) (EC 6.3.5.5); carbamoyl-phosphate synthase (ammonia) (EC 6.3.4.16). Genes: carB (Igag_1740, E0SS80)
  hydrogencarbonate + L-glutamine + 2 ATP + H2O = carbamoyl phosphate + L-glutamate + 2 ADP + phosphate + 2 H(+) [RHEA:18633]
  hydrogencarbonate + NH4(+) + 2 ATP = carbamoyl phosphate + 2 ADP + phosphate + 2 H(+) [RHEA:18029]

Sub-pathway: L-arginine from L-ornithine and carbamoyl phosphate
Step 2 of 3: argininosuccinate synthase (EC 6.3.4.5). Genes: argG (Igag_1743, E0SS83)
  L-citrulline + L-aspartate + ATP = 2-(N(omega)-L-arginino)succinate + AMP + diphosphate + H(+) [RHEA:10932]

Not placed at a step:
Member: [amino group carrier protein]-gamma-(L-lysyl)-L-glutamate aminotransferase (EC 2.6.1.118); [amino-group carrier protein]-gamma-(L-ornithyl)-L-glutamate aminotransferase (EC 2.6.1.124). Genes: lysJ (Igag_1751, E0SS91)
  [amino-group carrier protein]-C-terminal-gamma-(L-lysyl)-L-glutamate + 2-oxoglutarate = [amino-group carrier protein]-C-terminal-N-(1-carboxy-5-oxopentan-1-yl)-L-glutamine + L-glutamate [RHEA:41952]
  [amino-group carrier protein]-C-terminal-gamma-(L-ornithyl)-L-glutamate + 2-oxoglutarate = [amino-group carrier protein]-C-terminal-gamma-(L-glutamyl-5-semialdehyde)-L-glutamate + L-glutamate [RHEA:52672]
Member: [amino-group carrier protein]-L-glutamate 6-kinase (EC 2.7.2.19); [amino-group carrier protein]-L-2-aminoadipate 6-kinase (EC 2.7.2.17). Genes: lysZ (Igag_1755, E0SS95)
  [amino-group carrier protein]-C-terminal-gamma-(L-glutamyl)-L-glutamate + ATP = [amino-group carrier protein]-C-terminal-gamma-(5-phospho-L-glutamyl)-L-glutamate + ADP [RHEA:52632]
  [amino-group carrier protein]-C-terminal-N-(1,4-dicarboxybutan-1-yl)-L-glutamine + ATP = [amino-group carrier protein]-C-terminal-N-(1-carboxy-5-phosphooxy-5-oxopentan-1-yl)-L-glutamine + ADP [RHEA:41944]
Member: [amino-group carrier protein]-5-phospho-L-glutamate reductase (EC 1.2.1.106); [amino-group carrier protein]-6-phospho-L-2-aminoadipate reductase (EC 1.2.1.103). Genes: lysY (Igag_1754, E0SS94)
  [amino-group carrier protein]-C-terminal-gamma-(L-glutamyl-5-semialdehyde)-L-glutamate + phosphate + NADP(+) = [amino-group carrier protein]-C-terminal-gamma-(5-phospho-L-glutamyl)-L-glutamate + NADPH + H(+) [RHEA:52668]
  [amino-group carrier protein]-C-terminal-N-(1-carboxy-5-oxopentan-1-yl)-L-glutamine + phosphate + NADP(+) = [amino-group carrier protein]-C-terminal-N-(1-carboxy-5-phosphooxy-5-oxopentan-1-yl)-L-glutamine + NADPH + H(+) [RHEA:41948]
Member: [amino group carrier protein]-ornithine hydrolase (EC 3.5.1.132); [amino group carrier protein]-lysine hydrolase (EC 3.5.1.130). Genes: lysK (Igag_1750, E0SS90)
  [amino-group carrier protein]-C-terminal-gamma-(L-ornithyl)-L-glutamate + H2O = [amino-group carrier protein]-C-terminal-L-glutamate + L-ornithine [RHEA:52676]
  [amino-group carrier protein]-C-terminal-gamma-(L-lysyl)-L-glutamate + H2O = [amino-group carrier protein]-C-terminal-L-glutamate + L-lysine [RHEA:48684]
